Fructose and mannose metabolism - Castor canadensis (American beaver)
KEGG pathway ccan00051
Organism: Castor canadensis (American beaver) (Eukaryotes > Animals > Mammals > Rodents)
The steps and any description are KEGG's general ones. This genome's genes are matched to them by orthology.
Class: Metabolism > Carbohydrate metabolism

GDP-Man biosynthesis, Man => GDP-Man (module M01015, complete in this genome)
(1) D-Mannose => D-Mannose 6-phosphate. ATP + D-Mannose <=> ADP + D-Mannose 6-phosphate (R01326, EC 2.7.1.1). Catalysed by hexokinase: Hkdc1 (109684938), Hk1 (109685239), Hk3 (109685772), Hk2 (109697922).
(2) D-Mannose 6-phosphate <=> D-Mannose 1-phosphate (R01818, EC 5.4.2.8). Catalysed by phosphomannomutase: Pmm1 (109689370), Pmm2 (109695871).
(3) D-Mannose 1-phosphate => GDP-mannose. GTP + D-Mannose 1-phosphate <=> Diphosphate + GDP-mannose (R00885, EC 2.7.7.13). Catalysed by mannose-1-phosphate guanylyltransferase: Gmppa (109691746), Gmppb (109692700).

GDP-L-Fuc biosynthesis, GDP-Man => GDP-L-Fuc (module M01016, complete in this genome)
(1) GDP-mannose => GDP-4-dehydro-6-deoxy-D-mannose. GDP-mannose <=> GDP-4-dehydro-6-deoxy-D-mannose + H2O (R00888, EC 4.2.1.47). Catalysed by GDPmannose 4,6-dehydratase: 109687854, Gmds (109687855).
(2) GDP-4-dehydro-6-deoxy-D-mannose => GDP-L-fucose. GDP-L-fucose + NADP+ <=> GDP-4-dehydro-6-deoxy-D-mannose + NADPH + H+ (R05692, EC 1.1.1.271). Catalysed by GDP-L-fucose synthase: Gfus (109690825).

Further reactions
  D-Fructose 6-phosphate <=> D-Mannose 6-phosphate. D-Mannose 6-phosphate <=> D-Fructose 6-phosphate (R00772, EC 5.3.1.8). Catalysed by mannose-6-phosphate isomerase: Mpi (109695946).
  D-Fructose => D-Fructose 6-phosphate. ATP + D-Fructose <=> ADP + D-Fructose 6-phosphate (R00760, EC 2.7.1.1). Catalysed by hexokinase: Hkdc1, Hk1, Hk3, Hk2.
  D-Fructose 6-phosphate => D-Fructose 1,6-bisphosphate. ATP + D-Fructose 6-phosphate <=> ADP + D-Fructose 1,6-bisphosphate (R00756, EC 2.7.1.11). Catalysed by 6-phosphofructokinase 1: Pfkp (109684798), Pfkl (109689137), Pfkm (109691605).
  D-Fructose 1,6-bisphosphate => D-Fructose 6-phosphate. D-Fructose 1,6-bisphosphate + H2O <=> D-Fructose 6-phosphate + Orthophosphate (R00762, EC 3.1.3.11). Catalysed by fructose-1,6-bisphosphatase I: Fbp1 (109683414), Fbp2 (109683422).
  D-Fructose 1,6-bisphosphate <=> D-Glyceraldehyde 3-phosphate. D-Fructose 1,6-bisphosphate <=> Glycerone phosphate + D-Glyceraldehyde 3-phosphate (R01068, EC 4.1.2.13). Catalysed by fructose-bisphosphate aldolase, class I: Aldoa (109683233), Aldoc (109685869), Aldob (109696255).
  D-Glyceraldehyde 3-phosphate <=> Glycerone phosphate (R01015, EC 5.3.1.1). Catalysed by triosephosphate isomerase (TIM): Tpi1 (109682811).
  beta-D-Fructose 2,6-bisphosphate => D-Fructose 6-phosphate. beta-D-Fructose 2,6-bisphosphate + H2O <=> D-Fructose 6-phosphate + Orthophosphate (R00763, EC 3.1.3.46). Catalysed by 6-phosphofructo-2-kinase / fructose-2,6-biphosphatase 3: Pfkfb3 (109699080); fructose-2,6-bisphosphatase: Tigar (109688459); 6-phosphofructo-2-kinase / fructose-2,6-biphosphatase 1: Pfkfb1 (109700196); 6-phosphofructo-2-kinase / fructose-2,6-biphosphatase 2: Pfkfb2 (109690745); 6-phosphofructo-2-kinase / fructose-2,6-biphosphatase 4: Pfkfb4 (109695279).
  D-Fructose => D-Fructose 1-phosphate. ATP + D-Fructose <=> ADP + D-Fructose 1-phosphate (R00866, EC 2.7.1.3). Catalysed by ketohexokinase: Khk (109679815).
  D-Fructose 1-phosphate <=> Glycerone phosphate + D-Glyceraldehyde (R02568, EC 4.1.2.13). Catalysed by fructose-bisphosphate aldolase, class I: Aldoa, Aldoc, Aldob.
  D-Glyceraldehyde => D-Glyceraldehyde 3-phosphate. ATP + D-Glyceraldehyde <=> ADP + D-Glyceraldehyde 3-phosphate (R01059, EC 2.7.1.28). Catalysed by triose/dihydroxyacetone kinase / FAD-AMP lyase (cyclizing): Tkfc (109687386).
  beta-D-Fructose 2,6-bisphosphate => beta-D-Fructose 6-phosphate. beta-D-Fructose 2,6-bisphosphate + H2O <=> beta-D-Fructose 6-phosphate + Orthophosphate (R02731, EC 3.1.3.46). Catalysed by 6-phosphofructo-2-kinase / fructose-2,6-biphosphatase 3: Pfkfb3; fructose-2,6-bisphosphatase: Tigar.
  D-Sorbitol <=> D-Fructose. D-Sorbitol + NAD+ <=> D-Fructose + NADH + H+ (R00875, EC 1.1.1.14). Catalysed by L-iditol 2-dehydrogenase: Sord (109692710).
  D-Sorbitol <=> alpha-D-Glucose. D-Sorbitol + NADP+ <=> alpha-D-Glucose + NADPH + H+ (R01787, EC 1.1.1.21). Catalysed by aldehyde reductase: 109691828, Akr1b1 (109691830), 109702019.
  L-Fucose => L-Fucose 1-phosphate. ATP + L-Fucose <=> ADP + L-Fucose 1-phosphate (R03161, EC 2.7.1.52). Catalysed by fucokinase: Fcsk (109684986).
  L-Fucose 1-phosphate <=> GDP-L-fucose. GTP + L-Fucose 1-phosphate <=> Diphosphate + GDP-L-fucose (R01951, EC 2.7.7.30). Catalysed by fucose-1-phosphate guanylyltransferase: Fpgt (109681613).
  L-Fucose => L-Fucono-1,5-lactone. L-Fucose + NAD+ <=> L-Fucono-1,5-lactone + NADH + H+ (R08926, EC 1.1.1.122). Catalysed by D-threo-aldose 1-dehydrogenase: Hsd17b14 (109682678).
  L-Fuconate => 2-Dehydro-3-deoxy-L-fuconate. L-Fuconate <=> 2-Dehydro-3-deoxy-L-fuconate + H2O (R03688, EC 4.2.1.68). Catalysed by L-fuconate dehydratase: Enosf1 (109700854).
  alpha-L-Fucopyranose <=> beta-L-Fucopyranose (R10764, EC 5.1.3.29). Catalysed by L-fucose mutarotase: Fuom (109698399).

Modules complete in this genome
  GDP-L-Fuc biosynthesis, GDP-Man => GDP-L-Fuc (M01016)
  GDP-Man biosynthesis, Man => GDP-Man (M01015)
  GDP-Man biosynthesis, Fru-6P => GDP-Man (M01000)
